D-alanine biosynthesis in Nonomuraea jabiensis

Class: Amino-acid biosynthesis. Proteins placed by automatic annotation (unreviewed entries).

Sub-pathway: D-alanine from L-alanine
Step 1 of 1: alanine racemase (EC 5.1.1.1). Genes: HD596_003828 (A0A7W9LAU5)
  L-alanine = D-alanine [RHEA:20249]
